AGORA2 Haemophilus parainfluenzae HK2019: O-glycan degradation
Organism: Haemophilus parainfluenzae HK2019
4 reactions and 1 gene.
Reactions are grouped by the subsystem they have in other AGORA2 strains.

- CMP-N-acetyl-beta-neuraminate(2-) + ganglioside GM1 <=> CMP + GD1b + H+ in the cytoplasm. GD1b synthase, encoded by HMPREF1119_RS07955.
- N-Acetyl-D-galactosaminyl-1,4-beta-N-acetylneuraminyl-2,3-alpha-D- galactosyl-1,4-beta-D-glucosylceramide + CMP-N-acetyl-beta-neuraminate(2-) <=> CMP + GD2 + H+ in the cytoplasm. GD2 synthase, encoded by HMPREF1119_RS07955.
- CMP-N-acetyl-beta-neuraminate(2-) + GT1a <=> CMP + GQ1 + H+ in the cytoplasm. GQ1 synthase, encoded by HMPREF1119_RS07955.
- CMP-N-acetyl-beta-neuraminate(2-) + N-acetylneuraminosyl-D-galactosyl-N-acetyl-D-galactosaminyl-(N-acetylneuraminosyl)-D-galactosyl-D-glucosylceramide dianion <=> CMP + GT1b + H+ in the cytoplasm. GT1b synthase, encoded by HMPREF1119_RS07955.